(R)-pantothenate biosynthesis in Rhodotorula toruloides

Class: Cofactor biosynthesis. Proteins placed by automatic annotation (unreviewed entries).

Sub-pathway: (R)-pantoate from 3-methyl-2-oxobutanoate
Step 1 of 2: 3-methyl-2-oxobutanoate hydroxymethyltransferase (EC 2.1.2.11). Genes: FGENESH: predicted gene_1.69 (BN2166_0000690, A0A0K3C5U5)
  (6R)-5,10-methylene-5,6,7,8-tetrahydrofolate + 3-methyl-2-oxobutanoate + H2O = 2-dehydropantoate + (6S)-5,6,7,8-tetrahydrofolate [RHEA:11824]

Sub-pathway: (R)-pantothenate from (R)-pantoate and beta-alanine
Step 1 of 1: pantoate--beta-alanine ligase (AMP-forming) (EC 6.3.2.1). Genes: FGENESH: predicted gene_13.33 (BN2166_0062030, A0A0K3CNT1)
  (R)-pantoate + beta-alanine + ATP = (R)-pantothenate + AMP + diphosphate + H(+) [RHEA:10912]
